Target: Atp10b
Organism: Rattus norvegicus (translated from human by orthology)
Evidence: text mining, prediction, high-throughput screens or automatic expansion of pathway diagrams; not curated as such by hand
Identifier: D4A4W5

Text-mined or predicted regulation:
Gli2 represses transcription of Atp10b [TFactS, DoRothEA confidence D; PMID 14691458]
Transcription factors without a cited paper, each regulates transcription of Atp10b: A0A8I5ZMQ8, Egr1, Foxa1, Gata3, Hnf4a, Tfap2c, Tp53 [PAZAR, DoRothEA confidence D]; A6IXY6, Arnt, Gata6, Nme2, Nr1h2, Pax8 [ReMap, DoRothEA confidence D]; Cdx2 [HOCOMOCO, ReMap, DoRothEA confidence C]; Sox11 [JASPAR, ReMap, DoRothEA confidence C]